# Base excision repair - Lineus longissimus (bootlace worm)
KEGG pathway llon03410
Organism: Lineus longissimus (bootlace worm) (Eukaryotes > Animals > other Protostomes > Ribbon worms)
The steps and any description are KEGG's general ones. This genome's genes are matched to them by orthology.
Class: Genetic Information Processing > Replication and repair

Base excision repair (BER) is the predominant DNA damage repair pathway for the processing of small base lesions, derived from oxidation and alkylation damages. BER is normally defined as DNA repair initiated by lesion-specific DNA glycosylases and completed by either of the two sub-pathways: short-patch BER where only one nucleotide is replaced and long-patch BER where 2-13 nucleotides are replaced. Each sub-pathway of BER relies on the formation of protein complexes that assemble at the site of the DNA lesion and facilitate repair in a coordinated fashion. This process of complex formation appears to provide an increase in specificity and efficiency to the BER pathway, thereby facilitating the maintenance of genome integrity by preventing the accumulation of highly toxic repair intermediates.

## Genes
  135501274: N-glycosylase/DNA lyase-like isoform X1 [K03660; EC 3.2.2.-, 4.2.99.18]
  135483302: endonuclease 8-like 1 [K10567; EC 3.2.2.-, 4.2.99.18]
  135493722: endonuclease 8-like 3 [K10569; EC 3.2.2.-, 4.2.99.18]
  135489062: uracil-DNA glycosylase-like isoform X1 [K03648; EC 3.2.2.27]
  135500884: uracil-DNA glycosylase-like [K03648; EC 3.2.2.27]
  135486101: adenine DNA glycosylase-like isoform X1 [K03575; EC 3.2.2.31]
  135491288: uncharacterized protein LOC135491288 isoform X1 [K03652; EC 3.2.2.21]
  135491320: G/T mismatch-specific thymine DNA glycosylase-like [K20813; EC 3.2.2.29]
  135488023: DNA repair nuclease/redox regulator APEX1-like [K10771; EC 3.1.11.2]
  135486169: uncharacterized protein F21D5.5-like [K08073; EC 3.1.3.32, 2.7.1.78]
  135496040: bifunctional polynucleotide phosphatase/kinase-like [K08073; EC 3.1.3.32, 2.7.1.78]
  135484758: tyrosyl-DNA phosphodiesterase 1-like [K10862; EC 3.1.4.-]
  135482468: DNA polymerase beta-like [K02330; EC 2.7.7.7, 4.2.99.-]
  135489832: DNA polymerase lambda-like [K03512; EC 2.7.7.7, 4.2.99.-]
  135493938: high mobility group protein DSP1-like isoform X1 [K10802]
  135484232: poly [ADP-ribose] polymerase 1-like [K24070; EC 2.4.2.30]
  135495493: poly [ADP-ribose] polymerase 2-like [K28005; EC 2.4.2.30]
  135487493: protein mono-ADP-ribosyltransferase PARP4-like isoform X1 [K10798; EC 2.4.2.-]
  135491007: protein mono-ADP-ribosyltransferase PARP3-like [K10798; EC 2.4.2.-]
  135491422: protein mono-ADP-ribosyltransferase PARP3-like [K10798; EC 2.4.2.-]
  135501276: poly(ADP-ribose) glycohydrolase-like [K07759; EC 3.2.1.143]
  135489121: ADP-ribosylhydrolase ARH3-like [K11687; EC 3.2.1.143]
  135494885: aprataxin-like [K10863; EC 3.6.1.70, 3.6.1.71, 3.6.1.72]
  135502271: DNA repair protein XRCC1-like [K10803]
  135495474: DNA polymerase subunit gamma-1-like [K02332; EC 2.7.7.7]
  135489104: DNA polymerase subunit gamma-2, mitochondrial-like [K02333]
  135496945: DNA ligase 3-like [K10776; EC 6.5.1.1]
  135492489: DNA polymerase delta catalytic subunit-like [K02327; EC 2.7.7.7]
  135494017: DNA polymerase delta subunit 2-like isoform X1 [K02328]
  135494593: DNA polymerase delta subunit 3-like isoform X1 [K03504]
  135502564: DNA polymerase delta subunit 4-like [K03505]
  135502415: DNA polymerase epsilon catalytic subunit A-like [K02324; EC 2.7.7.7]
  135484447: DNA polymerase epsilon subunit 2-like [K02325; EC 2.7.7.7]
  135501592: DNA polymerase epsilon subunit 3-like [K02326; EC 2.7.7.7]
  135486849: DNA polymerase epsilon subunit 4-like [K03506; EC 2.7.7.7]
  135494755: proliferating cell nuclear antigen-like [K04802]
  135503224: replication factor [K10754]
